UDP-alpha-D-glucuronate biosynthesis in Streptomyces ficellus

Class: Nucleotide-sugar biosynthesis. Proteins placed by automatic annotation (unreviewed entries).

Sub-pathway: UDP-alpha-D-glucuronate from UDP-alpha-D-glucose
Step 1 of 1: UDP-glucose 6-dehydrogenase (EC 1.1.1.22). Genes: EIZ62_20110 (A0A6I6FB14)
  UDP-alpha-D-glucose + 2 NAD(+) + H2O = UDP-alpha-D-glucuronate + 2 NADH + 3 H(+) [RHEA:23596]
